# A0A3L6DHT4
Organism: Zea mays

Receptors in cell-cell communication lists:
1. A0A3L6FJI7: listed by PlantPhoneDB; from orthologs
2. A1YBM1: listed by PlantPhoneDB; from orthologs
3. LOC100037794: listed by PlantPhoneDB; from orthologs